CLMP
Organism: Homo sapiens
Evidence: text mining, prediction, high-throughput screens or automatic expansion of pathway diagrams; not curated as such by hand
Identifier: Q9H6B4
Protein name: CXADR-like membrane protein

Text-mined or predicted regulation:
GATA6 (Transcription factor GATA-6) induces transcription of CLMP [ExTRI; PMID 17620326]
SP1 (Transcription factor Sp1) represses transcription of CLMP [ExTRI, GEREDB; PMID 17620326]
SP3 (Transcription factor Sp3) induces transcription of CLMP [ExTRI; PMID 17620326]
Transcription factors without a cited paper, each regulates transcription of CLMP: CEBPA, CTCF, E2F1, EGR1, ESR1, FOS, FOXA1, GATA2, GATA3, PRDM14, TFAP2C [PAZAR, DoRothEA confidence D]; FOXJ2 [ReMap, DoRothEA confidence D]